Entner-Doudoroff pathway in Thermophilibacter immobilis LZLJ-2

Genome GCF_015277515.1 (Actinomycetota); 1 of 1 orthologous groups present.

- Eda, 2-keto-3-deoxy-6-phosphogluconate aldolase (COG0800; EC 4.1.2.14): INP52_RS00785 (WP_194371558.1, 218 aa), INP52_RS09170 (WP_228478332.1, 212 aa)
  2-dehydro-3-deoxy-6-phospho-D-gluconate = D-glyceraldehyde 3-phosphate + pyruvate
